EMBL GEMs Pseudogulbenkiania subflava DSM 22618: Cysteine Metabolism
Organism: Pseudogulbenkiania subflava DSM 22618
13 reactions and 23 genes.
The model file names no subsystems; reactions are grouped by the subsystem or pathway that their identifiers have in BiGG, VMH, KEGG or MetaCyc, so a group may be only a fragment of its pathway.

- Cys-Gly + H2O -> L-Cysteine + Glycine in the cytosol. Alanyl aminopeptidase (cys-gly) (EC 3.4.13.18), encoded by WP_085275855.1 or WP_085276927.1 or WP_085277380.1 or WP_085277446.1.
- L-Cysteine + H2O -> Hydrogen sulfide + Ammonium + Pyruvate in the cytosol. Cysteine Desulfhydrase (EC 4.4.1.8), encoded by WP_085275018.1 or WP_085275176.1 or WP_085275864.1 or WP_085277823.1.
- O-Acetyl-L-serine + Hydrogen sulfide -> Acetate + L-Cysteine + H+ in the cytosol. Cysteine synthase (EC 2.5.1.65), encoded by WP_085275543.1 or WP_085276727.1 or WP_085276773.1 or WP_085277853.1.
- L-Cysteine -> L-Alanine + Sulfur in the cytosol. Cysteine desulfurase, encoded by WP_085276927.1.
- D-Cysteine + H2O -> Hydrogen sulfide + Ammonium + Pyruvate in the cytosol. D-cysteine desulfhydrase (EC 4.4.1.15), encoded by WP_085277823.1.
- ATP + GTP + H2O + Sulfate -> Adenosine 5'-phosphosulfate + GDP + Phosphate + Diphosphate in the cytosol. Sulfate adenyltransferase (EC 2.7.7.4), encoded by WP_085277880.1 or (WP_008954518.1 and WP_085275329.1).
- Adenosine 5'-phosphosulfate + ATP -> ADP + H+ + 3'-Phosphoadenylyl sulfate in the cytosol. Adenylyl-sulfate kinase (EC 2.7.1.25), encoded by WP_085277909.1.
- 3'-Phosphoadenylyl sulfate + Reduced thioredoxin -> 2 H+ + Adenosine 3',5'-bisphosphate + Sulfite + Oxidized thioredoxin in the cytosol. Phosphoadenylyl-sulfate reductase (thioredoxin) (EC 1.8.4.8), encoded by WP_008954264.1 or WP_085274895.1.
- H2O + Adenosine 3',5'-bisphosphate -> AMP + Phosphate in the cytosol. 3',5'-bisphosphate nucleotidase (EC 3.1.3.7), no gene assigned.
- Glutaredoxin (reduced) + 3'-Phosphoadenylyl sulfate -> Glutaredoxin (oxidized) + 2 H+ + Adenosine 3',5'-bisphosphate + Sulfite in the cytosol. Phosphoadenylyl-sulfate reductase (glutaredoxin) (EC 1.8.4.8), encoded by WP_008954847.1 or WP_085274847.1.
- Acetyl-CoA + L-Serine <-> O-Acetyl-L-serine + Coenzyme A in the cytosol. Serine O-acetyltransferase (EC 2.3.1.30), encoded by WP_085274508.1 or WP_085277818.1.
- O-Acetyl-L-serine + Thiosulfate -> Acetate + S-Sulfo-L-cysteine in the cytosol. O-acetyl-L-serine sulfhydrylase (EC 2.5.1.47), encoded by WP_085276395.1.
- 2 Reduced glutathione + S-Sulfo-L-cysteine -> L-Cysteine + Oxidized glutathione + H+ + Sulfite in the cytosol. S-sulfo-L-cysteine sulfite lyase, no gene assigned.

Genes: WP_085277909.1, WP_085275855.1, WP_085276927.1, WP_085277380.1, WP_085277446.1, WP_085277823.1, WP_085275018.1, WP_085275176.1, WP_085275864.1, WP_085275543.1, WP_085276727.1, WP_085276773.1, WP_085277853.1, WP_008954264.1, WP_085274895.1, WP_008954847.1, WP_085274847.1, WP_085277880.1, WP_008954518.1, WP_085275329.1, WP_085274508.1, WP_085277818.1, WP_085276395.1